L-serine biosynthesis in Ktedonobacter racemifer DSM 44963

Class: Amino-acid biosynthesis. Proteins placed by automatic annotation (unreviewed entries).

Sub-pathway: L-serine from 3-phospho-D-glycerate
Step 1 of 3: phosphoglycerate dehydrogenase (EC 1.1.1.95); 2-oxoglutarate reductase (EC 1.1.1.399). Genes: Krac_1376 (D6U6Z8)
  (2R)-3-phosphoglycerate + NAD(+) = 3-phosphooxypyruvate + NADH + H(+) [RHEA:12641]
  (R)-2-hydroxyglutarate + NAD(+) = 2-oxoglutarate + NADH + H(+) [RHEA:49612]
